# Predicted complex PLCG2-SLC35A2
Organism: Homo sapiens
Complex Portal accession: CPX-16358

Components:
- PLCG2 (1-phosphatidylinositol 4,5-bisphosphate phosphodiesterase gamma-2, UniProt P16885)
- SLC35A2 (UDP-galactose translocator, UniProt P78381)

hu.MAP: huMAP3_01362.1
Evidence: machine learning method evidence used in automatic assertion (ECO:0008004)